Pathway: Carbon fixation pathways in prokaryotes - Sporosarcina ureae
KEGG pathway sure00720
Organism: Sporosarcina ureae (Prokaryotes > Bacteria > Bacilli > Sporosarcina)
Derived from the reference map by orthology, which does not show that the pathway is active here.
Only part of this genome's gene assignments is listed here.
Class: Metabolism > Energy metabolism

Reactions
* Acetyl-CoA => Malonyl-CoA. ATP + Acetyl-CoA + HCO3- <=> ADP + Orthophosphate + Malonyl-CoA (R00742, EC 6.4.1.2). Catalysed by acetyl-CoA carboxylase biotin carboxyl carrier protein: SporoP32a_02430.
* (R)-Methylmalonyl-CoA <=> Succinyl-CoA (R00833, EC 5.4.99.2). Catalysed by methylmalonyl-CoA mutase: SporoP32a_00520, SporoP32a_00525.
* Succinate <=> Fumarate. Quinone + Succinate <=> Hydroquinone + Fumarate (R02164, EC 1.3.5.1). Catalysed by succinate dehydrogenase flavoprotein subunit: sdhA (SporoP32a_02500); succinate dehydrogenase iron-sulfur subunit: sdhB (SporoP32a_02495); succinate dehydrogenase cytochrome b subunit: SporoP32a_02505.
* Acetoacetyl-CoA => Acetyl-CoA. 2 Acetyl-CoA <=> CoA + Acetoacetyl-CoA (R00238, EC 2.3.1.9). Catalysed by acetyl-CoA C-acetyltransferase: SporoP32a_08810.
* Pyruvate => Oxaloacetate. ATP + Pyruvate + HCO3- <=> ADP + Orthophosphate + Oxaloacetate (R00344, EC 6.4.1.1). Catalysed by pyruvate carboxylase: SporoP32a_14275.
* Succinate => Succinyl-CoA. ATP + Succinate + CoA <=> ADP + Orthophosphate + Succinyl-CoA (R00405, EC 6.2.1.5). Catalysed by succinyl-CoA synthetase alpha subunit: SporoP32a_14820; succinyl-CoA synthetase beta subunit: sucC (SporoP32a_14815).
* Acetyl-CoA <=> Acetyl phosphate. Acetyl-CoA + Orthophosphate <=> CoA + Acetyl phosphate (R00230, EC 2.3.1.8). Catalysed by phosphate acetyltransferase: eutD (SporoP32a_11910); putative phosphotransacetylase: SporoP32a_08880.
* Acetate => Acetyl-CoA. ATP + Acetate + CoA <=> AMP + Diphosphate + Acetyl-CoA (R00235, EC 6.2.1.1). Catalysed by acetyl-CoA synthetase: SporoP32a_02440, SporoP32a_02985.

Modules complete in this genome
* Phosphate acetyltransferase-acetate kinase pathway, acetyl-CoA => acetate (M00579)
